Carbon fixation pathways in prokaryotes - Streptococcus merionis
KEGG pathway smen00720
Organism: Streptococcus merionis (Prokaryotes > Bacteria > Bacilli > Streptococcus)
The steps and any description are KEGG's general ones. This genome's genes are matched to them by orthology.
Class: Metabolism > Energy metabolism

[Phosphate acetyltransferase-acetate kinase pathway, acetyl-CoA => acetate (module M00579, complete in this genome)]
(1) Acetyl-CoA <=> Acetyl phosphate. Acetyl-CoA + Orthophosphate <=> CoA + Acetyl phosphate (R00230, EC 2.3.1.8). Catalysed by phosphate acetyltransferase: eutD (SAMEA4412692_0806); putative phosphotransacetylase: pduL_1 (SAMEA4412692_0347), pduL_2 (SAMEA4412692_2080).
(2) Acetyl phosphate <=> Acetate. ATP + Acetate <=> ADP + Acetyl phosphate (R00315, EC 2.7.2.1). Catalysed by acetate kinase: ackA (SAMEA4412692_2217).

[Further reactions]
* Acetyl-CoA => Malonyl-CoA. ATP + Acetyl-CoA + HCO3- <=> ADP + Orthophosphate + Malonyl-CoA (R00742, EC 6.4.1.2). Catalysed by acetyl-CoA carboxylase, biotin carboxylase subunit: accC (SAMEA4412692_1671); acetyl-CoA carboxylase carboxyl transferase subunit alpha: accA (SAMEA4412692_1669); acetyl-CoA carboxylase carboxyl transferase subunit beta: accD (SAMEA4412692_1670); acetyl-CoA carboxylase biotin carboxyl carrier protein: accB (SAMEA4412692_1673).
* Acetoacetyl-CoA => Acetyl-CoA. 2 Acetyl-CoA <=> CoA + Acetoacetyl-CoA (R00238, EC 2.3.1.9). Catalysed by acetyl-CoA C-acetyltransferase: thlA (SAMEA4412692_0739), SAMEA4412692_0893.
* Acetyl-CoA => Pyruvate. 2 Reduced ferredoxin + Acetyl-CoA + CO2 + 2 H+ <=> 2 Oxidized ferredoxin + Pyruvate + CoA (R01196, EC 1.2.7.1). Catalysed by pyruvate-ferredoxin/flavodoxin oxidoreductase: porA (SAMEA4412692_2084).
* Acetyl-CoA => Pyruvate. Pyruvate + CoA + Oxidized flavodoxin <=> Acetyl-CoA + CO2 + Reduced flavodoxin (R10866, EC 1.2.8.1). Catalysed by pyruvate-ferredoxin/flavodoxin oxidoreductase: porA.
* Phosphoenolpyruvate => Oxaloacetate. Orthophosphate + Oxaloacetate <=> H2O + Phosphoenolpyruvate + CO2 (R00345, EC 4.1.1.31). Catalysed by phosphoenolpyruvate carboxylase: ppc (SAMEA4412692_0390).
* Formate + Tetrahydrofolate => 10-Formyltetrahydrofolate. Tetrahydrofolate + Formate + ATP <=> ADP + Orthophosphate + 10-Formyltetrahydrofolate (R00943, EC 6.3.4.3). Catalysed by formate--tetrahydrofolate ligase: fhs (SAMEA4412692_0685).
* 10-Formyltetrahydrofolate => 5,10-Methenyltetrahydrofolate. 5,10-Methenyltetrahydrofolate + H2O <=> 10-Formyltetrahydrofolate + H+ (R01655, EC 3.5.4.9). Catalysed by methylenetetrahydrofolate dehydrogenase (NADP+) / methenyltetrahydrofolate cyclohydrolase: folD (SAMEA4412692_0062).
* 5,10-Methenyltetrahydrofolate => 5,10-Methylenetetrahydrofolate. 5,10-Methylenetetrahydrofolate + NADP+ <=> 5,10-Methenyltetrahydrofolate + NADPH (R01220, EC 1.5.1.5). Catalysed by methylenetetrahydrofolate dehydrogenase (NADP+) / methenyltetrahydrofolate cyclohydrolase: folD.

[Modules complete in this genome]
* Phosphate acetyltransferase-acetate kinase pathway, acetyl-CoA => acetate (M00579)
